Phospholipid metabolism in Kosmotoga pacifica

Class: Lipid metabolism. Proteins placed by automatic annotation (unreviewed entries).

Member: acyl phosphate:glycerol-3-phosphate acyltransferase (EC 2.3.1.275). Genes: plsY (IX53_01915, A0A0G2Z587), plsY (IX53_04910, A0A0G2ZEJ0)
  an acyl phosphate + sn-glycerol 3-phosphate = a 1-acyl-sn-glycero-3-phosphate + phosphate [RHEA:34075]
Member: phosphate acyltransferase (EC 2.3.1.274). Genes: plsX (IX53_04260, A0A0G2ZC90)
  a fatty acyl-[ACP] + phosphate = an acyl phosphate + holo-[ACP] [RHEA:42292]
